Nitrate reduction (assimilation) in Microbacterium foliorum

Class: Nitrogen metabolism. Proteins placed by automatic annotation (unreviewed entries).

Member: assimilatory sulfite reductase (ferredoxin) (EC 1.8.7.1). Genes: nasD_1 (RN50_02730, A0A0F0K9N1)
  hydrogen sulfide + 6 oxidized [2Fe-2S]-[ferredoxin] + 3 H2O = sulfite + 6 reduced [2Fe-2S]-[ferredoxin] + 7 H(+) [RHEA:23132]
